# Inositol phosphate metabolism - Shigella sonnei Ss046
KEGG pathway ssn00562
Organism: Shigella sonnei Ss046 (Prokaryotes > Bacteria > Enterobacteria > Shigella)
Projected from a reference pathway through KEGG orthologs, so not all of it need apply to this organism.
Class: Metabolism > Carbohydrate metabolism

Reactions:
- 1D-myo-Inositol 3-phosphate => myo-Inositol. 1D-myo-Inositol 3-phosphate + H2O <=> myo-Inositol + Orthophosphate (R01187, EC 3.1.3.25). Catalysed by myo-inositol-1(or 4)-monophosphatase: suhB (SSON_2615).
- Inositol 1-phosphate => myo-Inositol. Inositol 1-phosphate + H2O <=> myo-Inositol + Orthophosphate (R01185, EC 3.1.3.25). Catalysed by myo-inositol-1(or 4)-monophosphatase: suhB.
- Glycerone phosphate => D-Glyceraldehyde 3-phosphate. D-Glyceraldehyde 3-phosphate <=> Glycerone phosphate (R01015, EC 5.3.1.1). Catalysed by triosephosphate isomerase (TIM): tpiA (SSON_4088).
- myo-Inositol 4-phosphate => myo-Inositol. myo-Inositol 4-phosphate + H2O <=> myo-Inositol + Orthophosphate (R01186, EC 3.1.3.25). Catalysed by myo-inositol-1(or 4)-monophosphatase: suhB.
- Phytic acid => Inositol 1,2,3,5,6-pentakisphosphate. Phytic acid + H2O <=> Inositol 1,2,3,5,6-pentakisphosphate + Orthophosphate (R03372, EC 3.1.3.26). Catalysed by 4-phytase / acid phosphatase: appA (SSON_0987).
